One subsystem of EMBL GEMs Legionella pneumophila subsp pneumophila str Philadelphia 1, a genome-scale metabolic model of Legionella pneumophila subsp pneumophila str Philadelphia 1: 56 reactions and 32 genes.
The model file names no subsystems; reactions are grouped by the subsystem or pathway that their identifiers have in BiGG, VMH, KEGG or MetaCyc, so a group may be only a fragment of its pathway.

- Butanoyl-CoA + FAD ⇌ Crotonoyl-CoA + FADH2 in the cytosol. Acyl-CoA dehydrogenase (butanoyl-CoA) (EC 1.3.99.3), encoded by YP_094347.1 or YP_094838.1 or YP_094903.1 or YP_095752.1.
- (S)-3-Hydroxybutanoyl-CoA ⇌ Crotonoyl-CoA + H2O in the cytosol. 3-hydroxyacyl-CoA dehydratase (3-hydroxybutanoyl-CoA) (EC 4.2.1.55), encoded by YP_094904.1 or YP_095625.1.
- FAD + Hexanoyl-CoA (n-C6:0CoA) ⇌ FADH2 + Trans-Hex-2-enoyl-CoA in the cytosol. Acyl-CoA dehydrogenase (hexanoyl-CoA) (EC 1.3.99.3), encoded by YP_094347.1 or YP_094838.1 or YP_094903.1 or YP_095752.1.
- (S)-3-Hydroxyhexanoyl-CoA ⇌ H2O + Trans-Hex-2-enoyl-CoA in the cytosol. 3-hydroxyacyl-CoA dehydratase (3-hydroxyhexanoyl-CoA) (EC 4.2.1.74), encoded by YP_094904.1 or YP_095625.1.
- FAD + Octanoyl-CoA (n-C8:0CoA) ⇌ FADH2 + Trans-Oct-2-enoyl-CoA in the cytosol. Acyl-CoA dehydrogenase (octanoyl-CoA) (EC 1.3.99.3), encoded by YP_094347.1 or YP_094838.1 or YP_094903.1 or YP_095752.1.
- (S)-3-Hydroxyoctanoyl-CoA ⇌ H2O + Trans-Oct-2-enoyl-CoA in the cytosol. 3-hydroxyacyl-CoA dehydratase (3-hydroxyoctanoyl-CoA) (EC 4.2.1.74), encoded by YP_094904.1 or YP_095625.1.
- Dodecanoyl-CoA (n-C12:0CoA) + FAD → Trans-Dodec-2-enoyl-CoA + FADH2 in the cytosol. Acyl-CoA dehydrogenase (dodecanoyl-CoA) (EC 1.3.99.3), encoded by YP_094347.1 or YP_094838.1 or YP_094903.1 or YP_095752.1.
- (S)-3-Hydroxydodecanoyl-CoA ⇌ Trans-Dodec-2-enoyl-CoA + H2O in the cytosol. 3-hydroxyacyl-CoA dehydratase (3-hydroxydodecanoyl-CoA) (EC 4.2.1.74), encoded by YP_094904.1 or YP_095625.1.
- FAD + Tetradecanoyl-CoA (n-C14:0CoA) ⇌ FADH2 + Trans-Tetradec-2-enoyl-CoA in the cytosol. Acyl-CoA dehydrogenase (tetradecanoyl-CoA) (EC 1.3.99.3), encoded by YP_094347.1 or YP_094838.1 or YP_094903.1 or YP_095752.1.
- Tetradecenoyl-CoA (n-C14:1CoA) ⇌ Trans-Tetradec-2-enoyl-CoA in the cytosol. 3-cis-2-trans-enoyl-CoA isomerase (EC 5.3.3.8), encoded by YP_094904.1.
- (S)-3-Hydroxytetradecanoyl-CoA ⇌ H2O + Trans-Tetradec-2-enoyl-CoA in the cytosol. 3-hydroxyacyl-CoA dehydratase (3-hydroxytetradecanoyl-CoA) (EC 4.2.1.74), encoded by YP_094904.1 or YP_095625.1.
- FAD + Stearoyl-CoA (n-C18:0CoA) ⇌ FADH2 + Trans-Octadec-2-enoyl-CoA in the cytosol. Acyl-CoA dehydrogenase (octadecanoyl-CoA), encoded by YP_094838.1 or YP_094903.1 or YP_095752.1.
- Octadecenoyl-CoA (n-C18:1CoA) ⇌ Trans-Octadec-2-enoyl-CoA in the cytosol. 3-cis-2-trans-enoyl-CoA isomerase (EC 5.3.3.8), encoded by YP_094904.1.
- (S)-3-Hydroxyoctadecanoyl-CoA ⇌ H2O + Trans-Octadec-2-enoyl-CoA in the cytosol. 3-hydroxyacyl-CoA dehydratase (3-hydroxyoctadecanoyl-CoA) (EC 4.2.1.134), encoded by YP_094904.1 or YP_095625.1.
- Hexadecenoyl-CoA (n-C16:1CoA) ⇌ Trans-Hexadec-2-enoyl-CoA in the cytosol. 3-cis-2-trans-enoyl-CoA isomerase (EC 5.3.3.8), encoded by YP_094904.1.
- FAD + Palmitoyl-CoA (n-C16:0CoA) ⇌ FADH2 + Trans-Hexadec-2-enoyl-CoA in the cytosol. Acyl-CoA dehydrogenase (hexadecanoyl-CoA) (EC 1.3.99.3), encoded by YP_094347.1 or YP_094838.1 or YP_094903.1 or YP_095752.1.
- (S)-3-Hydroxyhexadecanoyl-CoA ⇌ H2O + Trans-Hexadec-2-enoyl-CoA in the cytosol. 3-hydroxyacyl-CoA dehydratase (3-hydroxyhexadecanoyl-CoA) (EC 4.2.1.74), encoded by YP_094904.1 or YP_095625.1.
- 2 Acetyl-CoA ⇌ Acetoacetyl-CoA + CoA in the cytosol. Acetyl-CoA C-acetyltransferase (EC 2.3.1.9), encoded by YP_095382.1 or YP_095626.1.
- Acetoacetyl-CoA + H+ + NADH ⇌ (S)-3-Hydroxybutanoyl-CoA + NAD+ in the cytosol. 3-hydroxyacyl-CoA dehydrogenase (acetoacetyl-CoA) (EC 1.1.1.35), encoded by YP_095625.1 or YP_095958.1.
- (S)-3-Hydroxybutanoyl-CoA + NAD+ → Acetoacetyl-CoA + H+ + NADH in the cytosol. 3-hydroxyacyl-CoA dehydrogenase (acetoacetyl-CoA) (EC 1.1.1.35), encoded by YP_094939.1 or YP_095625.1.
- Acetoacetyl-CoA + CoA → 2 Acetyl-CoA in the cytosol. 3-ketoacyl-CoA thiolase (EC 2.3.1.9), encoded by YP_095626.1 or YP_095851.1.
- Acetyl-CoA + Butanoyl-CoA ⇌ 3-Oxohexanoyl-CoA + CoA in the cytosol. Acetyl-CoA C-acyltransferase (butanoyl-CoA) (r) (EC 2.3.1.9), encoded by YP_095382.1 or YP_095626.1.
- 3-Oxohexanoyl-CoA + H+ + NADH ⇌ (S)-3-Hydroxyhexanoyl-CoA + NAD+ in the cytosol. 3-hydroxyacyl-CoA dehydrogenase (3-oxohexanoyl-CoA) (EC 1.1.1.35), encoded by YP_095381.1 or YP_095625.1 or YP_095958.1.
- (S)-3-Hydroxyhexanoyl-CoA + NAD+ → 3-Oxohexanoyl-CoA + H+ + NADH in the cytosol. 3-hydroxyacyl-CoA dehydrogenase (3-oxohexanoyl-CoA) (EC 1.1.1.35), encoded by YP_094939.1 or YP_095625.1.
- Acetyl-CoA + Hexanoyl-CoA (n-C6:0CoA) ⇌ 3-Oxooctanoyl-CoA + CoA in the cytosol. Acetyl-CoA C-acyltransferase (hexanoyl-CoA) (r) (EC 2.3.1.9), encoded by YP_095382.1 or YP_095626.1.
- 3-Oxooctanoyl-CoA + H+ + NADH ⇌ (S)-3-Hydroxyoctanoyl-CoA + NAD+ in the cytosol. 3-hydroxyacyl-CoA dehydrogenase (3-oxooctanoyl-CoA) (EC 1.1.1.35), encoded by YP_095381.1 or YP_095625.1 or YP_095958.1.
- (S)-3-Hydroxyoctanoyl-CoA + NAD+ → 3-Oxooctanoyl-CoA + H+ + NADH in the cytosol. 3-hydroxyacyl-CoA dehydrogenase (3-oxooctanoyl-CoA) (EC 1.1.1.35), encoded by YP_094939.1 or YP_095625.1.
- Acetyl-CoA + Octanoyl-CoA (n-C8:0CoA) ⇌ 3-Oxodecanoyl-CoA + CoA in the cytosol. Acetyl-CoA C-acyltransferase (octanoyl-CoA) (r) (EC 2.3.1.9), encoded by YP_095382.1 or YP_095626.1.
- 3-Oxodecanoyl-CoA + H+ + NADH ⇌ (S)-3-Hydroxydecanoyl-CoA + NAD+ in the cytosol. 3-hydroxyacyl-CoA dehydrogenase (3-oxodecanoyl-CoA) (EC 1.1.1.35), encoded by YP_095381.1 or YP_095625.1 or YP_095958.1.
- (S)-3-Hydroxydecanoyl-CoA ⇌ Trans-Dec-2-enoyl-CoA + H2O in the cytosol. 3-hydroxyacyl-CoA dehydratase (3-hydroxydecanoyl-CoA) (EC 4.2.1.74), encoded by YP_094904.1 or YP_095625.1.
- Decanoyl-CoA (n-C10:0CoA) + FAD ⇌ Trans-Dec-2-enoyl-CoA + FADH2 in the cytosol. Acyl-CoA dehydrogenase (decanoyl-CoA) (EC 1.3.99.3), encoded by YP_094347.1 or YP_094838.1 or YP_094903.1 or YP_095752.1.
- (S)-3-Hydroxydecanoyl-CoA + NAD+ → 3-Oxodecanoyl-CoA + H+ + NADH in the cytosol. 3-hydroxyacyl-CoA dehydrogenase (3-oxodecanoyl-CoA) (EC 1.1.1.35), encoded by YP_094939.1 or YP_095625.1.
- Acetyl-CoA + Dodecanoyl-CoA (n-C12:0CoA) ⇌ 3-Oxotetradecanoyl-CoA + CoA in the cytosol. Acetyl-CoA C-acyltransferase (dodecanoyl-CoA) (r) (EC 2.3.1.9), encoded by YP_095382.1 or YP_095626.1.
- 3-Oxotetradecanoyl-CoA + H+ + NADH ⇌ (S)-3-Hydroxytetradecanoyl-CoA + NAD+ in the cytosol. 3-hydroxyacyl-CoA dehydrogenase (3-oxotetradecanoyl-CoA) (EC 1.1.1.35), encoded by YP_095381.1 or YP_095625.1 or YP_095958.1.
- (S)-3-Hydroxytetradecanoyl-CoA + NAD+ → 3-Oxotetradecanoyl-CoA + H+ + NADH in the cytosol. 3-hydroxyacyl-CoA dehydrogenase (3-oxotetradecanoyl-CoA) (EC 1.1.1.35), encoded by YP_094939.1 or YP_095625.1.
- Acetyl-CoA + Tetradecanoyl-CoA (n-C14:0CoA) ⇌ 3-Oxohexadecanoyl-CoA + CoA in the cytosol. Acetyl-CoA C-acyltransferase (tetradecanoyl-CoA) (r) (EC 2.3.1.9), encoded by YP_095382.1 or YP_095626.1.
- 3-Oxohexadecanoyl-CoA + H+ + NADH ⇌ (S)-3-Hydroxyhexadecanoyl-CoA + NAD+ in the cytosol. 3-hydroxyacyl-CoA dehydrogenase (3-oxohexadecanoyl-CoA) (EC 1.1.1.35), encoded by YP_095381.1 or YP_095625.1 or YP_095958.1.
- (S)-3-Hydroxyhexadecanoyl-CoA + NAD+ → 3-Oxohexadecanoyl-CoA + H+ + NADH in the cytosol. 3-hydroxyacyl-CoA dehydrogenase (3-oxohexadecanoyl-CoA) (EC 1.1.1.35), encoded by YP_094939.1 or YP_095625.1.
- 3-Oxooctadecanoyl-CoA + CoA ⇌ Acetyl-CoA + Palmitoyl-CoA (n-C16:0CoA) in the cytosol. Acetyl-CoA acyltransferase (hexadecanoyl-CoA), (r), encoded by YP_095626.1.
- Acetyl-CoA + ATP + Bicarbonate → ADP + H+ + Malonyl-CoA + Phosphate in the cytosol. Acetyl-CoA carboxylase (EC 6.4.1.2), encoded by YP_094506.1 and YP_094507.1 and YP_094821.1 and YP_095370.1.
- Acyl carrier protein + Malonyl-CoA ⇌ CoA + Malonyl-[acyl-carrier protein] in the cytosol. Malonyl-CoA-ACP transacylase (EC 2.3.1.86), encoded by YP_095423.1 or (YP_095423.1 and YP_095425.1).
- Acetoacetyl-ACP + 14 H+ + 4 Malonyl-[acyl-carrier protein] + 10 NADPH → 4 Acyl carrier protein + 4 CO2 + Dodecanoyl-ACP (n-C12:0ACP) + 5 H2O + 10 NADP+ in the cytosol. Fatty acid biosynthesis (n-C12:0), encoded by YP_094554.1 and YP_095424.1 and YP_095426.1 and YP_095880.1.
- Acyl carrier protein + Acetyl-CoA ⇌ Acetyl-ACP + CoA in the cytosol. Acetyl-CoA ACP transacylase (EC 2.3.1.86), encoded by YP_094405.1 or YP_095422.1 or YP_095658.1 or YP_096240.1 or (YP_094403.1 and YP_095658.1) or (YP_095422.1 and YP_095425.1).
- Acetyl-ACP + H+ + Malonyl-[acyl-carrier protein] → Acyl carrier protein + Acetoacetyl-ACP + CO2 in the cytosol. Beta-ketoacyl-ACP synthase (EC 2.3.1.86), encoded by YP_094156.1 or YP_094405.1 or YP_095426.1 or YP_095658.1 or (YP_094405.1 and YP_095658.1).
- Acetoacetyl-ACP + 17 H+ + 5 Malonyl-[acyl-carrier protein] + 12 NADPH → 5 Acyl carrier protein + 5 CO2 + 6 H2O + Myristoyl-ACP (n-C14:0ACP) + 12 NADP+ in the cytosol. Fatty acid biosynthesis (n-C14:0), encoded by YP_094554.1 and YP_095424.1 and YP_095426.1 and YP_095880.1.
- Acetoacetyl-ACP + 20 H+ + 6 Malonyl-[acyl-carrier protein] + 14 NADPH → 6 Acyl carrier protein + 6 CO2 + 7 H2O + 14 NADP+ + Palmitoyl-ACP (n-C16:0ACP) in the cytosol. Fatty acid biosynthesis (n-C16:0), encoded by YP_094554.1 and YP_095424.1 and YP_095426.1 and YP_095880.1.
- Dodecanoyl-ACP (n-C12:0ACP) + 2 H+ + Malonyl-[acyl-carrier protein] + NADPH → (R)-3-Hydroxytetradecanoyl-[acyl-carrier protein] + Acyl carrier protein + CO2 + NADP+ in the cytosol. 3-hydroxy-myristoyl-ACP synthesis, encoded by (YP_095424.1 and YP_095426.1) or (YP_094405.1 and YP_094601.1 and YP_095658.1).
- Acetyl-CoA + H+ + Malonyl-[acyl-carrier protein] → Acetoacetyl-ACP + CO2 + CoA in the cytosol. Beta-ketoacyl-ACP synthase (2) (EC 2.3.1.180), encoded by YP_094405.1 or YP_095422.1 or YP_095658.1 or YP_096240.1 or (YP_094405.1 and YP_095658.1).
- H+ + Malonyl-[acyl-carrier protein] → Acetyl-ACP + CO2 in the cytosol. Malonyl-ACP decarboxylase (EC 4.1.1.87), encoded by YP_094405.1 or YP_095658.1 or (YP_096435.1 and YP_096436.1).
- 3-Oxododecanoyl-CoA + CoA → Acetyl-CoA + Decanoyl-CoA (n-C10:0CoA) in the cytosol. Acetyl-CoA C-acyltransferase (decanoyl-CoA) (r) (EC 2.3.1.9), encoded by YP_095382.1 or YP_095626.1.
- H2O + 0.02 CDPdiacylglycerol (E coli) → CMP + 2 H+ + 0.02 Phosphatidate (E.coli) in the cytosol. CDP-Diacylglycerol pyrophostatase (Ecoli), no gene assigned.
- CTP + H+ + 0.02 Phosphatidate (E.coli) ⇌ Diphosphate + 0.02 CDPdiacylglycerol (E coli) in the cytosol. CDP-Diacylglycerol synthetase (Ecoli), encoded by YP_094548.1.
- 3-Oxododecanoyl-CoA + H+ + NADH ⇌ (S)-3-Hydroxydodecanoyl-CoA + NAD+ in the cytosol. 3-hydroxyacyl-CoA dehydrogenase (3-oxododecanoyl-CoA) (EC 1.1.1.35), encoded by YP_095381.1 or YP_095625.1 or YP_095958.1.
- (S)-3-Hydroxydodecanoyl-CoA + NAD+ → 3-Oxododecanoyl-CoA + H+ + NADH in the cytosol. 3-hydroxyacyl-CoA dehydrogenase (3-oxododecanoyl-CoA) (EC 1.1.1.35), encoded by YP_094939.1 or YP_095625.1.
- 3-Oxooctadecanoyl-CoA + H+ + NADH ⇌ (S)-3-Hydroxyoctadecanoyl-CoA + NAD+ in the cytosol. 3-hydroxyacyl-CoA dehydrogenase (3-oxooctadecanoyl-CoA), peroxisomal (EC 1.1.1.35), encoded by YP_095625.1 or YP_095958.1.
- (S)-3-Hydroxyoctadecanoyl-CoA + NAD+ → 3-Oxooctadecanoyl-CoA + H+ + NADH in the cytosol. 3-hydroxyacyl-CoA dehydrogenase (3-oxooctadecanoyl-CoA) (EC 1.1.1.35), encoded by YP_095625.1.

Genes: YP_095382.1, YP_095626.1, YP_094506.1, YP_094507.1, YP_094821.1, YP_095370.1, YP_094347.1, YP_094838.1, YP_094903.1, YP_095752.1, YP_094405.1, YP_095422.1, YP_095658.1, YP_096240.1, YP_094403.1, YP_095425.1, YP_094554.1, YP_095424.1, YP_095426.1, YP_095880.1, YP_094904.1, YP_094548.1, YP_095625.1, YP_095958.1, YP_094939.1, YP_095381.1, YP_094156.1, YP_094601.1, YP_095851.1, YP_096435.1, YP_096436.1, YP_095423.1

Subsystem: Membrane Lipid Metabolism